MapMan bin: Protein modification > glycosylation > N-linked glycosylation > dolichol-phosphate-linked oligosaccharide precursor assembly > alpha-1,3-mannosyltransferase (ALG3)
Species: Utricularia gibba
Database: MapMan bin assignment (PLAZA 5.0)
Identifier: 18.1.1.4.7
Parent bin: Protein modification > glycosylation > N-linked glycosylation > dolichol-phosphate-linked oligosaccharide precursor assembly

Genes assigned to this bin (1):
- unitig_0.g1180
